# Carbapenem biosynthesis - Malaciobacter molluscorum
KEGG pathway amol00332
Organism: Malaciobacter molluscorum (Prokaryotes > Bacteria > Campylobacterota > Malaciobacter)
Projected from a reference pathway through KEGG orthologs, so not all of it need apply to this organism.
Class: Metabolism > Biosynthesis of other secondary metabolites

Reactions:
- L-Glutamate => L-Glutamyl 5-phosphate. ATP + L-Glutamate <=> ADP + L-Glutamyl 5-phosphate (R00239, EC 2.7.2.11). Catalysed by glutamate 5-kinase: proB (AMOL_2026).
- L-Glutamyl 5-phosphate => L-Glutamate 5-semialdehyde. L-Glutamate 5-semialdehyde + Orthophosphate + NADP+ <=> L-Glutamyl 5-phosphate + NADPH + H+ (R03313, EC 1.2.1.41). Catalysed by glutamate-5-semialdehyde dehydrogenase: proA (AMOL_0037).
